Organism: Gordonia neofelifaecis NRRL B-59395. Proteins placed by automatic annotation (unreviewed entries).

Sub-pathway: carbamoyl phosphate from L-arginine
Step 1 of 2: arginine deiminase (EC 3.5.3.6). Genes: arcA (SCNU_18147, F1YNY0)
  L-arginine + H2O = L-citrulline + NH4(+) [RHEA:19597]

Pathway: L-arginine degradation via ADI pathway (amino-acid degradation) in Gordonia neofelifaecis NRRL B-59395.
